AMP biosynthesis via de novo pathway in Pseudomonas palleroniana

Class: Purine metabolism. Proteins placed by automatic annotation (unreviewed entries).

Sub-pathway: AMP from IMP
Step 1 of 2: adenylosuccinate synthase (EC 6.3.4.4). Genes: purA (C9383_13120, A0A1H5JFV4)
  IMP + L-aspartate + GTP = N(6)-(1,2-dicarboxyethyl)-AMP + GDP + phosphate + 2 H(+) [RHEA:15753]
Step 2 of 2: adenylosuccinate lyase (EC 4.3.2.2). Genes: C9383_25010 (A0A1H5NIT2)
  N(6)-(1,2-dicarboxyethyl)-AMP = fumarate + AMP [RHEA:16853]
  (2S)-2-[5-amino-1-(5-phospho-beta-D-ribosyl)imidazole-4-carboxamido]succinate = 5-amino-1-(5-phospho-beta-D-ribosyl)imidazole-4-carboxamide + fumarate [RHEA:23920]
